# Photosynthesis > photophosphorylation > photosystem II > repair and reassembly cycle > assembly factor (HHL1)

Organism: Solanum lycopersicum
Source: MapMan bin assignment (MapMan store resource 539)

Genes assigned to this bin (1):
- LOC101256588 (protein HHL1, chloroplastic)

Identifier: 1.1.1.4.6
Parent bin: Photosynthesis > photophosphorylation > photosystem II > repair and reassembly cycle
